Organism: Oryza sativa Japonica Group
Source: MapMan bin assignment (MapMan store resource 541)

Regulatory protein (1):
LOC4329228

Tethering factor (1):
- LOC4329875 (trans-Golgi network-localized SYP41-interacting protein 1)

Regulatory protein (2):
- LOC9271804 (lethal(2) giant larvae protein homolog SRO77)
- LOC4344388 (uncharacterized LOC4344388)

Regulatory ATPase (1):
LOC4339340

Regulatory protein (1):
LOC4345167

MapMan bin: Vesicle trafficking > multi-pathway trafficking regulation > target membrane fusion > regulation
Identifier: 22.5.3.2
Parent bin: Vesicle trafficking > multi-pathway trafficking regulation > target membrane fusion
Child terms with annotated genes: Vesicle trafficking > multi-pathway trafficking regulation > target membrane fusion > regulation > regulatory protein (VPS45) (1); Vesicle trafficking > multi-pathway trafficking regulation > target membrane fusion > regulation > tethering factor (TNO1) (1); Vesicle trafficking > multi-pathway trafficking regulation > target membrane fusion > regulation > regulatory protein (TMS) (2); Vesicle trafficking > multi-pathway trafficking regulation > target membrane fusion > regulation > regulatory ATPase (NSF/SEC18) (1); Vesicle trafficking > multi-pathway trafficking regulation > target membrane fusion > regulation > regulatory protein (alpha-SNAP/SEC17) (1)
